A KEGG organism pathway
Organism: Streptococcus troglodytae (Prokaryotes > Bacteria > Bacilli > Streptococcus)
Projected from a reference pathway through KEGG orthologs, so not all of it need apply to this organism.

[Reaction sequence 1 (genes listed for only part of it)]
(1) Pyruvate => (R)-2-Methylmalate. Reaction R07399. No gene is listed for this step.
(2) (R)-2-Methylmalate <=> 2-Methylmaleate. (R)-2-Methylmalate <=> 2-Methylmaleate + H2O (R03896, EC 4.2.1.35). Catalysed by 3-isopropylmalate/(R)-2-methylmalate dehydratase large subunit: leuC (SRT_07260); 3-isopropylmalate/(R)-2-methylmalate dehydratase small subunit: leuD (SRT_07270).
(3) 2-Methylmaleate <=> D-erythro-3-Methylmalate. 2-Methylmaleate + H2O <=> D-erythro-3-Methylmalate (R03898, EC 4.2.1.35). Catalysed by 3-isopropylmalate/(R)-2-methylmalate dehydratase large subunit: leuC; 3-isopropylmalate/(R)-2-methylmalate dehydratase small subunit: leuD.
(4) D-erythro-3-Methylmalate <=> 2-Oxobutanoate. 2-Oxobutanoate + CO2 + NADH + H+ <=> D-erythro-3-Methylmalate + NAD+ (R00994, EC 1.1.1.85). Catalysed by 3-isopropylmalate dehydrogenase: leuB (SRT_07250).

[Further reactions]
- Pyruvate => (S)-2-Acetolactate. (S)-2-Acetolactate + CO2 <=> 2 Pyruvate (R00226, EC 2.2.1.6). Catalysed by acetolactate synthase I/II/III large subunit: aldS (SRT_06630), ilvB (SRT_18770); acetolactate synthase I/III small subunit: ilvH (SRT_18760).
- (S)-2-Acetolactate => (R)-Acetoin. (S)-2-Acetolactate <=> (R)-Acetoin + CO2 (R02948, EC 4.1.1.5). Catalysed by acetolactate decarboxylase: aldB (SRT_06640).

The pathway described above: C5-Branched dibasic acid metabolism - Streptococcus troglodytae
KEGG pathway strg00660
Class: Metabolism > Carbohydrate metabolism
